MapMan bin: Protein homeostasis > proteolysis > serine-type peptidase activities > S9-class plastidial glutamyl peptidase (CGEP)
Species: Arabidopsis thaliana
Database: MapMan bin assignment (MapMan store resource 532)
Identifier: 19.4.2.10
Parent bin: Protein homeostasis > proteolysis > serine-type peptidase activities

Genes assigned to this bin (1):
- AT2G47390 (Prolyl oligopeptidase family protein)
